Clusters of the STRING functional association network
Organism: Solanum tuberosum

NADPH oxidase Respiratory burst, and Transmembrane amino acid transporter protein: M1B3I6_SOLTU, M1B452_SOLTU, M1B9G6_SOLTU, M1CLD7_SOLTU, M1CLD9_SOLTU, M1D6H9_SOLTU
Mixed, incl. Peptidase C14, caspase domain, and Histidine decarboxylase activity: M0ZNA0_SOLTU, M0ZV08_SOLTU, M1A2R3_SOLTU, M1A2U8_SOLTU, M1A8R6_SOLTU, M1ABQ3_SOLTU, M1ACN7_SOLTU, M1AQS5_SOLTU, M1ARN0_SOLTU, M1AU97_SOLTU, M1AXU4_SOLTU, M1AXU5_SOLTU, M1B3F9_SOLTU, M1B6G8_SOLTU, M1B8A6_SOLTU, M1BRW9_SOLTU, M1C4N8_SOLTU, EI2, M1CFL0_SOLTU, M1CII4_SOLTU, M1CUB1_SOLTU, M1CXE0_SOLTU, M1CXE4_SOLTU, M1D5Q1_SOLTU
EMC complex: K7WVC7_SOLTU, M1AFN4_SOLTU, M1AZN8_SOLTU, M1CHJ9_SOLTU, M1CU30_SOLTU
Peptidase C14, caspase domain, and Transmembrane amino acid transporter protein: M0ZNA0_SOLTU, M0ZV08_SOLTU, M1A2R3_SOLTU, M1A2U8_SOLTU, M1ABQ3_SOLTU, M1ARN0_SOLTU, M1AU97_SOLTU, M1AXU4_SOLTU, M1AXU5_SOLTU, M1B3F9_SOLTU, EI2, M1CXE0_SOLTU, M1CXE4_SOLTU
Peptidase C14, caspase domain, and Transmembrane amino acid transporter protein: M1A2U8_SOLTU, M1ARN0_SOLTU, M1AXU4_SOLTU, M1CXE0_SOLTU, M1CXE4_SOLTU
Histidine decarboxylase activity, and Tryptophan transport: M1A8R6_SOLTU, M1AQS5_SOLTU, M1B6G8_SOLTU, M1B8A6_SOLTU, M1BRW9_SOLTU, M1C4N8_SOLTU, M1CFL0_SOLTU, M1CII4_SOLTU, M1CUB1_SOLTU, M1D5Q1_SOLTU
Histidine decarboxylase activity, and Transmembrane amino acid transporter protein: M1B6G8_SOLTU, M1B8A6_SOLTU, M1C4N8_SOLTU, M1CUB1_SOLTU, M1D5Q1_SOLTU
Mixed, incl. Glycosyl transferase family 2, and Transmembrane amino acid transporter protein: M0ZWH1_SOLTU, M1A109_SOLTU, M1A1L4_SOLTU, M1A906_SOLTU, M1AKG4_SOLTU, M1ALR0_SOLTU, M1AQS6_SOLTU, M1ATS6_SOLTU, M1AUD5_SOLTU, M1AVV7_SOLTU, M1BEC2_SOLTU, M1BLS2_SOLTU, M1BPE1_SOLTU, M1C743_SOLTU, M1CBY0_SOLTU, M1CPM1_SOLTU, M1CZR1_SOLTU, M1D5K3_SOLTU, M1DBX9_SOLTU
Mixed, incl. Glycosyl transferase family 2, and Transmembrane amino acid transporter protein: M1A109_SOLTU, M1A1L4_SOLTU, M1A906_SOLTU, M1AKG4_SOLTU, M1ALR0_SOLTU, M1AQS6_SOLTU, M1ATS6_SOLTU, M1AUD5_SOLTU, M1BLS2_SOLTU, M1BPE1_SOLTU, M1CZR1_SOLTU, M1D5K3_SOLTU, M1DBX9_SOLTU
Glycosyl transferase family 2, and Transmembrane amino acid transporter protein: M1A1L4_SOLTU, M1ATS6_SOLTU, M1AUD5_SOLTU, M1BLS2_SOLTU, M1BPE1_SOLTU, M1D5K3_SOLTU
Mixed, incl. ELO family, conserved site, and N6-(Delta2-isopentenyl)-adenosine 5-monophosphate phosphoribohydrolase activity: M0ZWH1_SOLTU, M1AVV7_SOLTU, M1BEC2_SOLTU, M1C743_SOLTU, M1CBY0_SOLTU, M1CPM1_SOLTU
Mixed, incl. Glycosyltransferase BC10-like, and Glycosyl transferase, family 31: PTB7, M0ZK55_SOLTU, M0ZK56_SOLTU, M0ZL09_SOLTU, M0ZQT8_SOLTU, M0ZRB7_SOLTU, M0ZY23_SOLTU, M1A0H6_SOLTU, M1A1A9_SOLTU, M1A3C0_SOLTU, M1A458_SOLTU, M1A598_SOLTU, M1A854_SOLTU, M1A8U0_SOLTU, M1A9P7_SOLTU, M1A9T7_SOLTU, M1AC66_SOLTU, M1AGW0_SOLTU, M1AIH9_SOLTU, M1AWT1_SOLTU, M1AXA9_SOLTU, M1B318_SOLTU, M1B5T3_SOLTU, M1BCY5_SOLTU, M1BJ66_SOLTU, M1BTV6_SOLTU, M1BW31_SOLTU, M1BX14_SOLTU, M1BXQ3_SOLTU, M1C148_SOLTU, M1C1Q2_SOLTU, M1C371_SOLTU, M1C3C8_SOLTU, M1CAF3_SOLTU, M1CBJ4_SOLTU, M1CCK4_SOLTU, M1CLH6_SOLTU, M1CNF3_SOLTU, M1CNH6_SOLTU, M1CP39_SOLTU, M1CPQ9_SOLTU, M1CTT4_SOLTU, M1CVB5_SOLTU, M1CVZ9_SOLTU
Mixed, incl. Glycosyltransferase BC10-like, and Glycosyl transferase, family 31: PTB7, M0ZL09_SOLTU, M0ZQT8_SOLTU, M0ZRB7_SOLTU, M0ZY23_SOLTU, M1A0H6_SOLTU, M1A1A9_SOLTU, M1A3C0_SOLTU, M1A458_SOLTU, M1A598_SOLTU, M1A854_SOLTU, M1A8U0_SOLTU, M1A9P7_SOLTU, M1A9T7_SOLTU, M1AC66_SOLTU, M1AGW0_SOLTU, M1AIH9_SOLTU, M1AWT1_SOLTU, M1AXA9_SOLTU, M1B318_SOLTU, M1B5T3_SOLTU, M1BCY5_SOLTU, M1BJ66_SOLTU, M1BTV6_SOLTU, M1BW31_SOLTU, M1BX14_SOLTU, M1BXQ3_SOLTU, M1C148_SOLTU, M1CAF3_SOLTU, M1CBJ4_SOLTU, M1CCK4_SOLTU, M1CNF3_SOLTU, M1CNH6_SOLTU, M1CP39_SOLTU, M1CPQ9_SOLTU, M1CTT4_SOLTU, M1CVB5_SOLTU, M1CVZ9_SOLTU
Mixed, incl. Glycosyl transferase, family 31, and Glycosyltransferase BC10-like: PTB7, M0ZRB7_SOLTU, M1A0H6_SOLTU, M1A1A9_SOLTU, M1A3C0_SOLTU, M1A458_SOLTU, M1A598_SOLTU, M1A854_SOLTU, M1A8U0_SOLTU, M1A9P7_SOLTU, M1A9T7_SOLTU, M1AC66_SOLTU, M1AGW0_SOLTU, M1AIH9_SOLTU, M1AWT1_SOLTU, M1AXA9_SOLTU, M1B318_SOLTU, M1B5T3_SOLTU, M1BJ66_SOLTU, M1BTV6_SOLTU, M1BW31_SOLTU, M1BX14_SOLTU, M1BXQ3_SOLTU, M1C148_SOLTU, M1CBJ4_SOLTU, M1CNF3_SOLTU, M1CP39_SOLTU, M1CTT4_SOLTU, M1CVB5_SOLTU, M1CVZ9_SOLTU
Glycosyl transferase, family 31, and Glycosyltransferase BC10-like: PTB7, M1A0H6_SOLTU, M1A1A9_SOLTU, M1A3C0_SOLTU, M1A458_SOLTU, M1A8U0_SOLTU, M1A9P7_SOLTU, M1A9T7_SOLTU, M1AGW0_SOLTU, M1AIH9_SOLTU, M1AWT1_SOLTU, M1AXA9_SOLTU, M1B318_SOLTU, M1B5T3_SOLTU, M1BJ66_SOLTU, M1BX14_SOLTU, M1BXQ3_SOLTU, M1C148_SOLTU, M1CBJ4_SOLTU, M1CP39_SOLTU, M1CTT4_SOLTU, M1CVB5_SOLTU, M1CVZ9_SOLTU
Domain of unknown function DUF4094, and Glycosyltransferase BC10-like: PTB7, M1A1A9_SOLTU, M1A458_SOLTU, M1A8U0_SOLTU, M1A9T7_SOLTU, M1AGW0_SOLTU, M1AIH9_SOLTU, M1AWT1_SOLTU, M1B318_SOLTU, M1BXQ3_SOLTU, M1C148_SOLTU, M1CBJ4_SOLTU, M1CP39_SOLTU, M1CTT4_SOLTU, M1CVB5_SOLTU, M1CVZ9_SOLTU
Mixed, incl. Domain of unknown function DUF4094, and PTBPH1/PTBPH2, RNA recognition motif 2: PTB7, M1A1A9_SOLTU, M1A458_SOLTU, M1A8U0_SOLTU, M1A9T7_SOLTU, M1AGW0_SOLTU, M1AIH9_SOLTU, M1C148_SOLTU, M1CBJ4_SOLTU, M1CVB5_SOLTU, M1CVZ9_SOLTU
Mixed, incl. beta-1,3-galactosyltransferase activity, and PTBPH1/PTBPH2, RNA recognition motif 2: PTB7, M1A1A9_SOLTU, M1A458_SOLTU, M1A8U0_SOLTU, M1CVB5_SOLTU, M1CVZ9_SOLTU
Glycosyltransferase BC10-like, and Cytoplasmic microtubule: M1A0H6_SOLTU, M1A3C0_SOLTU, M1A9P7_SOLTU, M1B5T3_SOLTU, M1BJ66_SOLTU
Pectinesterase: M0ZWA4_SOLTU, M1A046_SOLTU, M1A0S1_SOLTU, M1AUL2_SOLTU, M1B2H5_SOLTU, M1BIR9_SOLTU, M1C5H1_SOLTU, M1CYM9_SOLTU, M1DIW7_SOLTU, M1DPN2_SOLTU, M1DRW2_SOLTU, M1E0M1_SOLTU
Mixed, incl. Uncharacterised conserved protein UCP030333, DNA/RNA-binding Alba-related, and Protein RETICULATA-related: M0ZRB7_SOLTU, M1A854_SOLTU, M1AC66_SOLTU, M1BTV6_SOLTU, M1BW31_SOLTU
Fucosylation, and Putative O-fucosyltransferase, plant: M0ZL09_SOLTU, M0ZY23_SOLTU, M1BCY5_SOLTU, M1CAF3_SOLTU, M1CPQ9_SOLTU
Pectinesterase: M1A046_SOLTU, M1AUL2_SOLTU, M1CYM9_SOLTU, M1DIW7_SOLTU, M1DRW2_SOLTU, M1E0M1_SOLTU
Mixed, incl. ER Quality Control Compartment (ERQC): M0ZK55_SOLTU, M0ZK56_SOLTU, M1C1Q2_SOLTU, M1C371_SOLTU, M1C3C8_SOLTU, M1CLH6_SOLTU
Mixed, incl. Protein TRACHEARY ELEMENT DIFFERENTIATION-RELATED 6/7, and GTPase GIMA/IAN/Toc: M0ZKH2_SOLTU, M0ZWZ0_SOLTU, M1A2K2_SOLTU, M1A2L5_SOLTU, M1B569_SOLTU, M1B653_SOLTU, M1BNU2_SOLTU, M1CB77_SOLTU, M1CEC4_SOLTU, M1CN39_SOLTU, M1CRE9_SOLTU, M1D156_SOLTU, M1D172_SOLTU, M1D173_SOLTU, M1D515_SOLTU, M1DW79_SOLTU
Protein TRACHEARY ELEMENT DIFFERENTIATION-RELATED 6/7, and GTPase GIMA/IAN/Toc: M0ZKH2_SOLTU, M1A2K2_SOLTU, M1A2L5_SOLTU, M1B569_SOLTU, M1BNU2_SOLTU, M1CEC4_SOLTU, M1CN39_SOLTU, M1CRE9_SOLTU, M1D172_SOLTU, M1DW79_SOLTU
GTPase GIMA/IAN/Toc, and Protein TRACHEARY ELEMENT DIFFERENTIATION-RELATED 6/7: M1A2L5_SOLTU, M1B569_SOLTU, M1BNU2_SOLTU, M1CEC4_SOLTU, M1D172_SOLTU
Mixed, incl. Response to nitric oxide, and Protein PELPK2: M0ZH22_SOLTU, M0ZLD8_SOLTU, M0ZLS5_SOLTU, M0ZLS6_SOLTU, M0ZQS1_SOLTU, M0ZTH1_SOLTU, M0ZTQ8_SOLTU, M1A5G4_SOLTU, M1A7S1_SOLTU, M1A871_SOLTU, M1A9E6_SOLTU, M1A9M8_SOLTU, M1ACT2_SOLTU, M1AEN1_SOLTU, M1AJ10_SOLTU, M1AT86_SOLTU, M1AW88_SOLTU, M1AWP4_SOLTU, M1B081_SOLTU, M1B086_SOLTU, M1B091_SOLTU, M1B2I2_SOLTU, M1B2Q6_SOLTU, M1B2Y8_SOLTU, M1B3U3_SOLTU, M1BIX4_SOLTU, M1BT24_SOLTU, M1BT25_SOLTU, M1C023_SOLTU, M1C440_SOLTU, M1C4N3_SOLTU, M1C6C8_SOLTU, M1C6D1_SOLTU, M1C6D6_SOLTU, M1CFR6_SOLTU, M1CGU0_SOLTU, M1CGU2_SOLTU, M1CK80_SOLTU, M1CN10_SOLTU, M1CSU2_SOLTU, M1CSU3_SOLTU, M1CTI4_SOLTU, M1CVS7_SOLTU, M1D2T5_SOLTU, M1D2T6_SOLTU, M1D5J0_SOLTU, M1D6L2_SOLTU, M1D6W3_SOLTU, M1D8G8_SOLTU, M1DA95_SOLTU, M1DCW3_SOLTU, M1DG05_SOLTU, M1DQ44_SOLTU, M1DT19_SOLTU, M1DVK6_SOLTU, M1DVY8_SOLTU, M1DWT6_SOLTU
Mixed, incl. Response to nitric oxide, and Protein N-terminus binding: M0ZH22_SOLTU, M0ZLD8_SOLTU, M0ZLS5_SOLTU, M0ZLS6_SOLTU, M0ZQS1_SOLTU, M0ZTH1_SOLTU, M0ZTQ8_SOLTU, M1A5G4_SOLTU, M1A7S1_SOLTU, M1A871_SOLTU, M1A9E6_SOLTU, M1A9M8_SOLTU, M1ACT2_SOLTU, M1AEN1_SOLTU, M1AJ10_SOLTU, M1AT86_SOLTU, M1AW88_SOLTU, M1AWP4_SOLTU, M1B081_SOLTU, M1B086_SOLTU, M1B2I2_SOLTU, M1B2Q6_SOLTU, M1B2Y8_SOLTU, M1B3U3_SOLTU, M1BIX4_SOLTU, M1BT24_SOLTU, M1BT25_SOLTU, M1C023_SOLTU, M1C440_SOLTU, M1C4N3_SOLTU, M1C6C8_SOLTU, M1C6D1_SOLTU, M1C6D6_SOLTU, M1CFR6_SOLTU, M1CGU0_SOLTU, M1CGU2_SOLTU, M1CK80_SOLTU, M1CN10_SOLTU, M1CSU2_SOLTU, M1CSU3_SOLTU, M1CTI4_SOLTU, M1D2T6_SOLTU, M1D5J0_SOLTU, M1D6L2_SOLTU, M1DA95_SOLTU, M1DCW3_SOLTU, M1DG05_SOLTU, M1DQ44_SOLTU, M1DT19_SOLTU, M1DVK6_SOLTU, M1DVY8_SOLTU, M1DWT6_SOLTU
Mixed, incl. Response to nitric oxide, and Protein N-terminus binding: M0ZH22_SOLTU, M0ZLS5_SOLTU, M0ZLS6_SOLTU, M0ZQS1_SOLTU, M0ZTH1_SOLTU, M0ZTQ8_SOLTU, M1A5G4_SOLTU, M1A7S1_SOLTU, M1A871_SOLTU, M1A9E6_SOLTU, M1A9M8_SOLTU, M1AJ10_SOLTU, M1AT86_SOLTU, M1AW88_SOLTU, M1AWP4_SOLTU, M1B081_SOLTU, M1B086_SOLTU, M1B2I2_SOLTU, M1B2Q6_SOLTU, M1B2Y8_SOLTU, M1B3U3_SOLTU, M1BT24_SOLTU, M1BT25_SOLTU, M1C023_SOLTU, M1C440_SOLTU, M1C4N3_SOLTU, M1C6C8_SOLTU, M1C6D1_SOLTU, M1C6D6_SOLTU, M1CFR6_SOLTU, M1CGU0_SOLTU, M1CGU2_SOLTU, M1CK80_SOLTU, M1CN10_SOLTU, M1CSU2_SOLTU, M1CSU3_SOLTU, M1CTI4_SOLTU, M1D2T6_SOLTU, M1D5J0_SOLTU, M1D6L2_SOLTU, M1DA95_SOLTU, M1DG05_SOLTU, M1DQ44_SOLTU, M1DT19_SOLTU, M1DVK6_SOLTU, M1DVY8_SOLTU, M1DWT6_SOLTU
Mostly uncharacterized, incl. Protein N-terminus binding, and E3 ubiquitin-protein ligase UBR7: M0ZH22_SOLTU, M0ZLS5_SOLTU, M0ZLS6_SOLTU, M0ZQS1_SOLTU, M0ZTH1_SOLTU, M0ZTQ8_SOLTU, M1A5G4_SOLTU, M1A7S1_SOLTU, M1A871_SOLTU, M1A9E6_SOLTU, M1AJ10_SOLTU, M1AT86_SOLTU, M1AW88_SOLTU, M1AWP4_SOLTU, M1B081_SOLTU, M1B086_SOLTU, M1B2Q6_SOLTU, M1B2Y8_SOLTU, M1B3U3_SOLTU, M1BT24_SOLTU, M1BT25_SOLTU, M1C023_SOLTU, M1C440_SOLTU, M1C4N3_SOLTU, M1C6C8_SOLTU, M1C6D1_SOLTU, M1C6D6_SOLTU, M1CFR6_SOLTU, M1CGU0_SOLTU, M1CGU2_SOLTU, M1CN10_SOLTU, M1CSU2_SOLTU, M1CSU3_SOLTU, M1CTI4_SOLTU, M1D5J0_SOLTU, M1D6L2_SOLTU, M1DA95_SOLTU, M1DG05_SOLTU, M1DQ44_SOLTU, M1DVK6_SOLTU, M1DVY8_SOLTU, M1DWT6_SOLTU
Mixed, incl. Protein N-terminus binding, and E3 ubiquitin-protein ligase UBR7: M0ZH22_SOLTU, M0ZLS5_SOLTU, M0ZLS6_SOLTU, M0ZQS1_SOLTU, M0ZTH1_SOLTU, M0ZTQ8_SOLTU, M1A5G4_SOLTU, M1A7S1_SOLTU, M1A871_SOLTU, M1A9E6_SOLTU, M1AJ10_SOLTU, M1AT86_SOLTU, M1AW88_SOLTU, M1AWP4_SOLTU, M1B081_SOLTU, M1B086_SOLTU, M1B2Q6_SOLTU, M1B2Y8_SOLTU, M1B3U3_SOLTU, M1BT24_SOLTU, M1BT25_SOLTU, M1C023_SOLTU, M1C440_SOLTU, M1C4N3_SOLTU, M1C6D1_SOLTU, M1C6D6_SOLTU, M1CGU0_SOLTU, M1CGU2_SOLTU, M1CN10_SOLTU, M1CSU2_SOLTU, M1CSU3_SOLTU, M1CTI4_SOLTU, M1D5J0_SOLTU, M1DG05_SOLTU, M1DQ44_SOLTU, M1DVK6_SOLTU, M1DVY8_SOLTU
Mixed, incl. Protein N-terminus binding, and E3 ubiquitin-protein ligase UBR7: M0ZH22_SOLTU, M0ZLS5_SOLTU, M0ZLS6_SOLTU, M0ZQS1_SOLTU, M0ZTH1_SOLTU, M0ZTQ8_SOLTU, M1A5G4_SOLTU, M1A7S1_SOLTU, M1A871_SOLTU, M1A9E6_SOLTU, M1AJ10_SOLTU, M1AT86_SOLTU, M1AW88_SOLTU, M1AWP4_SOLTU, M1B081_SOLTU, M1B086_SOLTU, M1B2Q6_SOLTU, M1B2Y8_SOLTU, M1B3U3_SOLTU, M1BT24_SOLTU, M1BT25_SOLTU, M1C023_SOLTU, M1C440_SOLTU, M1C4N3_SOLTU, M1CGU0_SOLTU, M1CGU2_SOLTU, M1CN10_SOLTU, M1CSU2_SOLTU, M1CSU3_SOLTU, M1CTI4_SOLTU, M1DG05_SOLTU, M1DVK6_SOLTU
Mixed, incl. Protein N-terminus binding, and E3 ubiquitin-protein ligase UBR7: M0ZH22_SOLTU, M0ZLS5_SOLTU, M0ZLS6_SOLTU, M0ZQS1_SOLTU, M0ZTH1_SOLTU, M0ZTQ8_SOLTU, M1A5G4_SOLTU, M1A7S1_SOLTU, M1A871_SOLTU, M1AJ10_SOLTU, M1AT86_SOLTU, M1AW88_SOLTU, M1AWP4_SOLTU, M1B081_SOLTU, M1B086_SOLTU, M1B2Q6_SOLTU, M1B2Y8_SOLTU, M1B3U3_SOLTU, M1BT24_SOLTU, M1BT25_SOLTU, M1C440_SOLTU, M1CGU0_SOLTU, M1CGU2_SOLTU, M1CN10_SOLTU, M1CSU2_SOLTU, M1CSU3_SOLTU, M1CTI4_SOLTU
Mixed, incl. Protein N-terminus binding, and E3 ubiquitin-protein ligase UBR7: M0ZH22_SOLTU, M0ZLS5_SOLTU, M0ZLS6_SOLTU, M0ZTH1_SOLTU, M0ZTQ8_SOLTU, M1A5G4_SOLTU, M1A7S1_SOLTU, M1A871_SOLTU, M1AJ10_SOLTU, M1AT86_SOLTU, M1AW88_SOLTU, M1AWP4_SOLTU, M1B081_SOLTU, M1B086_SOLTU, M1B3U3_SOLTU, M1BT24_SOLTU, M1BT25_SOLTU, M1CGU0_SOLTU, M1CGU2_SOLTU, M1CN10_SOLTU, M1CSU2_SOLTU, M1CSU3_SOLTU
Mixed, incl. E3 ubiquitin-protein ligase UBR7, and E3 ubiquitin ligase UBR4-like: M0ZH22_SOLTU, M0ZLS5_SOLTU, M0ZLS6_SOLTU, M0ZTQ8_SOLTU, M1A871_SOLTU, M1AT86_SOLTU, M1AWP4_SOLTU, M1B3U3_SOLTU, M1BT24_SOLTU, M1BT25_SOLTU, M1CSU2_SOLTU, M1CSU3_SOLTU
Mixed, incl. E3 ubiquitin ligase UBR4-like, and Selenoprotein, Rdx-type: M0ZLS5_SOLTU, M0ZLS6_SOLTU, M0ZTQ8_SOLTU, M1A871_SOLTU, M1B3U3_SOLTU, M1BT24_SOLTU, M1BT25_SOLTU
PIN domain, and Protein N-terminus binding: M1A7S1_SOLTU, M1AJ10_SOLTU, M1B081_SOLTU, M1CGU0_SOLTU, M1CGU2_SOLTU
Sugar/inositol transporter, and Alkaline and neutral invertase: M0ZHP5_SOLTU, M0ZVX2_SOLTU, M0ZWJ3_SOLTU, M1A025_SOLTU, M1A215_SOLTU, M1A8F5_SOLTU, M1ABB7_SOLTU, M1ABH3_SOLTU, M1ADB6_SOLTU, M1AGI2_SOLTU, M1AJ68_SOLTU, M1AKW2_SOLTU, M1ALZ1_SOLTU, M1AM98_SOLTU, M1AVC7_SOLTU, M1AVD3_SOLTU, M1B184_SOLTU, M1B2D7_SOLTU, M1B682_SOLTU, M1B927_SOLTU, M1B942_SOLTU, M1B943_SOLTU, M1B944_SOLTU, M1B945_SOLTU, M1B994_SOLTU, M1BCL4_SOLTU, M1BDD3_SOLTU, M1BLV2_SOLTU, M1BMK3_SOLTU, M1BMK5_SOLTU, M1BNU8_SOLTU, M1BP10_SOLTU, M1BP11_SOLTU, M1BRA9_SOLTU, M1BYY1_SOLTU, M1C1I0_SOLTU, M1C5G1_SOLTU, M1CCF4_SOLTU, M1CCI4_SOLTU, M1CCY2_SOLTU, M1CGS8_SOLTU, PGLCT, M1CNG6_SOLTU, M1CS62_SOLTU, M1CS63_SOLTU, M1CS68_SOLTU, M1CUA5_SOLTU, M1DAP3_SOLTU, M1DE84_SOLTU, M1DUS4_SOLTU
Sugar/inositol transporter: M0ZHP5_SOLTU, M1A025_SOLTU, M1A8F5_SOLTU, M1ABB7_SOLTU, M1ABH3_SOLTU, M1ADB6_SOLTU, M1AGI2_SOLTU, M1AKW2_SOLTU, M1AM98_SOLTU, M1AVC7_SOLTU, M1AVD3_SOLTU, M1B184_SOLTU, M1B2D7_SOLTU, M1B682_SOLTU, M1B942_SOLTU, M1B943_SOLTU, M1B944_SOLTU, M1B945_SOLTU, M1B994_SOLTU, M1BCL4_SOLTU, M1BDD3_SOLTU, M1BLV2_SOLTU, M1BMK3_SOLTU, M1BMK5_SOLTU, M1BNU8_SOLTU, M1BP10_SOLTU, M1BP11_SOLTU, M1BRA9_SOLTU, M1BYY1_SOLTU, M1CCF4_SOLTU, M1CCI4_SOLTU, M1CCY2_SOLTU, PGLCT, M1CNG6_SOLTU, M1CS62_SOLTU, M1CS63_SOLTU, M1CS68_SOLTU, M1CUA5_SOLTU, M1DAP3_SOLTU, M1DE84_SOLTU, M1DUS4_SOLTU
